Isopentenyl diphosphate biosynthesis via DXP pathway in Chitinophaga dinghuensis

Class: Isoprenoid biosynthesis. Proteins placed by automatic annotation (unreviewed entries).

Sub-pathway: isopentenyl diphosphate from 1-deoxy-D-xylulose 5-phosphate
Step 1 of 6: 1-deoxy-D-xylulose-5-phosphate reductoisomerase (EC 1.1.1.267). Genes: dxr (CLV59_103408, A0A327W2D9)
  2-C-methyl-D-erythritol 4-phosphate + NADP(+) = 1-deoxy-D-xylulose 5-phosphate + NADPH + H(+) [RHEA:13717]
Step 2 of 6: 2-C-methyl-D-erythritol 4-phosphate cytidylyltransferase (EC 2.7.7.60). Genes: ispD (CLV59_101129, A0A327WDE3)
  2-C-methyl-D-erythritol 4-phosphate + CTP + H(+) = 4-CDP-2-C-methyl-D-erythritol + diphosphate [RHEA:13429]
Step 3 of 6: 4-(cytidine 5'-diphospho)-2-C-methyl-D-erythritol kinase (EC 2.7.1.148). Genes: ispE (CLV59_106440, A0A327VX16)
  4-CDP-2-C-methyl-D-erythritol + ATP = 4-CDP-2-C-methyl-D-erythritol 2-phosphate + ADP + H(+) [RHEA:18437]
Step 4 of 6: 2-C-methyl-D-erythritol 2,4-cyclodiphosphate synthase (EC 4.6.1.12). Genes: ispF (CLV59_102608, A0A327W7F1)
  4-CDP-2-C-methyl-D-erythritol 2-phosphate = 2-C-methyl-D-erythritol 2,4-cyclic diphosphate + CMP [RHEA:23864]
Step 5 of 6: (E)-4-hydroxy-3-methylbut-2-enyl-diphosphate synthase (flavodoxin) (EC 1.17.7.3); (E)-4-hydroxy-3-methylbut-2-enyl-diphosphate synthase (ferredoxin) (EC 1.17.7.1). Genes: ispG (CLV59_102347, A0A327W8S5)
  (2E)-4-hydroxy-3-methylbut-2-enyl diphosphate + oxidized [flavodoxin] + H2O + 2 H(+) = 2-C-methyl-D-erythritol 2,4-cyclic diphosphate + reduced [flavodoxin] [RHEA:43604]
  (2E)-4-hydroxy-3-methylbut-2-enyl diphosphate + 2 oxidized [2Fe-2S]-[ferredoxin] + H2O = 2-C-methyl-D-erythritol 2,4-cyclic diphosphate + 2 reduced [2Fe-2S]-[ferredoxin] + H(+) [RHEA:26119]
